L-valine biosynthesis in Dictyoglomus turgidum DSM 6724

Class: Amino-acid biosynthesis. Proteins placed by automatic annotation (unreviewed entries).

Sub-pathway: L-valine from pyruvate
Step 1 of 4: acetolactate synthase (EC 2.2.1.6). Genes: Dtur_1187 (B8E2W6), Dtur_1188 (B8E2W7)
  2 pyruvate + H(+) = (2S)-2-acetolactate + CO2 [RHEA:25249]
Step 3 of 4: dihydroxy-acid dehydratase (EC 4.2.1.9). Genes: ilvD (Dtur_1755, B8E3F3)
  (2R,3R)-2,3-dihydroxy-3-methylpentanoate = (S)-3-methyl-2-oxopentanoate + H2O [RHEA:27694]
  (2R)-2,3-dihydroxy-3-methylbutanoate = 3-methyl-2-oxobutanoate + H2O [RHEA:24809]
Step 4 of 4: branched-chain-amino-acid transaminase (EC 2.6.1.42). Genes: ilvE (Dtur_1364, B8E0J3)
  L-isoleucine + 2-oxoglutarate = (S)-3-methyl-2-oxopentanoate + L-glutamate [RHEA:24801]
  L-valine + 2-oxoglutarate = 3-methyl-2-oxobutanoate + L-glutamate [RHEA:24813]
  L-leucine + 2-oxoglutarate = 4-methyl-2-oxopentanoate + L-glutamate [RHEA:18321]
